A KEGG organism pathway
Organism: Microbulbifer variabilis (Prokaryotes > Bacteria > other Gammaproteobacteria > Microbulbifer)
The steps and any description are KEGG's general ones. This genome's genes are matched to them by orthology.
Only part of this genome's gene assignments is listed here.

[Reaction sequence 1]
(1) L-Lysine => N6-Hydroxy-L-lysine. L-Lysine + Oxygen + NADPH + H+ <=> N6-Hydroxy-L-lysine + NADP+ + H2O (R00448, EC 1.14.13.59). Catalysed by lysine N6-hydroxylase: MJO52_16665.
(2) N6-Hydroxy-L-lysine => N6-Acetyl-N6-hydroxy-L-lysine. Acetyl-CoA + N6-Hydroxy-L-lysine <=> CoA + N6-Acetyl-N6-hydroxy-L-lysine (R03168, EC 2.3.1.102). Catalysed by acetyl CoA:N6-hydroxylysine acetyl transferase: MJO52_16675.
(3) N6-Acetyl-N6-hydroxy-L-lysine + Citrate => N2-Citryl-N6-acetyl-N6-hydroxy-L-lysine. Citrate + N6-Acetyl-N6-hydroxy-L-lysine + ATP <=> N2-Citryl-N6-acetyl-N6-hydroxy-L-lysine + AMP + Diphosphate (R10090, EC 6.3.2.38). Catalysed by N2-citryl-N6-acetyl-N6-hydroxylysine synthase: MJO52_16680.
(4) N2-Citryl-N6-acetyl-N6-hydroxy-L-lysine => Aerobactin. N2-Citryl-N6-acetyl-N6-hydroxy-L-lysine + N6-Acetyl-N6-hydroxy-L-lysine + ATP <=> Aerobactin + AMP + Diphosphate (R10091, EC 6.3.2.39). Catalysed by aerobactin synthase: MJO52_16670.

[Further reactions]
* Links L-Aspartate 4-semialdehyde and L-2,4-Diaminobutanoate. L-Glutamate + L-Aspartate 4-semialdehyde <=> 2-Oxoglutarate + L-2,4-Diaminobutanoate (R06977, EC 2.6.1.76). Catalysed by diaminobutyrate-2-oxoglutarate transaminase: ectB (MJO52_10590).

This pathway is Biosynthesis of various siderophores - Microbulbifer variabilis.
KEGG pathway mvb00975
Class: Metabolism > Biosynthesis of other secondary metabolites

[Modules complete in this genome]
* Aerobactin biosynthesis, lysine => aerobactin (M00918)
